MapMan bin: Cell wall organisation > hemicellulose > xylan > biosynthesis > xylosyltransferase activities > xylosyltransferase (IRX10)
Species: Triticum aestivum
Database: MapMan bin assignment (PLAZA 5.0)
Identifier: 21.2.2.1.3.2
Parent bin: Cell wall organisation > hemicellulose > xylan > biosynthesis > xylosyltransferase activities

Genes assigned to this bin (15):
- LOC123080379 (probable glucuronosyltransferase Os01g0926700)
- LOC123053186 (probable glucuronosyltransferase Os04g0398600)
- LOC123063185 (probable glucuronosyltransferase Os01g0926600)
- LOC123063188 (probable glucuronosyltransferase Os01g0926700)
- LOC123104392 (probable glucuronosyltransferase Os02g0520750)
- LOC123080371 (probable glucuronosyltransferase Os01g0926400)
- LOC123080374 (probable glucuronosyltransferase Os01g0926600)
- LOC123112678 (probable glucuronosyltransferase Os02g0520750)
- LOC123045347 (probable glucuronosyltransferase Os04g0398600)
- LOC100682498 (probable glucuronosyltransferase Os01g0926600)
- LOC123063183 (probable glucuronosyltransferase Os01g0926400)
- LOC100682440 (probable glucuronosyltransferase Os01g0926700)
- LOC123189102 (probable glucuronosyltransferase Os04g0398600)
- LOC123072084 (probable glucuronosyltransferase Os01g0926400)
- LOC123122171 (probable glucuronosyltransferase Os02g0520750)
